# Viral life cycle - HIV-1 - Glutamicibacter halophytocola
KEGG pathway gar03250
Organism: Glutamicibacter halophytocola (Prokaryotes > Bacteria > Actinomycetota > Glutamicibacter)
Derived from the reference map by orthology, which does not show that the pathway is active here.
Class: Genetic Information Processing > Information processing in viruses

## Genes
* AOZ07_00075: peptidylprolyl isomerase [K03767; EC 5.2.1.8]
